Glycolysis in Helicobacter mustelae 12198

Class: Carbohydrate degradation. Proteins placed by automatic annotation (unreviewed entries).

Sub-pathway: D-glyceraldehyde 3-phosphate and glycerone phosphate from D-glucose
Step 2 of 4: glucose-6-phosphate isomerase (EC 5.3.1.9). Genes: pgi1 (HMU04990, D3UGY8)
  alpha-D-glucose 6-phosphate = beta-D-fructose 6-phosphate [RHEA:11816]

Sub-pathway: D-glyceraldehyde 3-phosphate from glycerone phosphate
Step 1 of 1: triose-phosphate isomerase (EC 5.3.1.1). Genes: tpiA (HMU13360, D3UJB5)
  D-glyceraldehyde 3-phosphate = dihydroxyacetone phosphate [RHEA:18585]

Sub-pathway: pyruvate from D-glyceraldehyde 3-phosphate
Step 2 of 5: phosphoglycerate kinase (EC 2.7.2.3). Genes: pgk (HMU07360, D3UHM1)
  (2R)-3-phosphoglycerate + ATP = (2R)-3-phospho-glyceroyl phosphate + ADP [RHEA:14801]
Step 3 of 5: phosphoglycerate mutase (2,3-diphosphoglycerate-dependent) (EC 5.4.2.11); phosphoglycerate mutase (2,3-diphosphoglycerate-independent) (EC 5.4.2.12). Genes: pgm (HMU07600, D3UHP5)
  (2R)-2-phosphoglycerate = (2R)-3-phosphoglycerate [RHEA:15901]
Step 4 of 5: phosphopyruvate hydratase (EC 4.2.1.11). Genes: eno (HMU01860, D3UG27)
  (2R)-2-phosphoglycerate = phosphoenolpyruvate + H2O [RHEA:10164]
